A KEGG organism pathway
Organism: Chenggangzhangella methanolivorans (Prokaryotes > Bacteria > Alphaproteobacteria > Chenggangzhangella)
The steps and any description are KEGG's general ones. This genome's genes are matched to them by orthology.
Only part of this genome's gene assignments is listed here.

## Reaction sequence 1
(1) UDP-glucose => UDP-glucuronate. UDP-glucose + H2O + 2 NAD+ <=> UDP-glucuronate + 2 NADH + 2 H+ (R00286, EC 1.1.1.22). Catalysed by UDPglucose 6-dehydrogenase: K6K41_24110.
(2) UDP-glucuronate <=> UDP-D-galacturonate (R01385, EC 5.1.3.6). Catalysed by UDP-glucuronate 4-epimerase: K6K41_24125.

## Further reactions
L-Galactose => L-Galactono-1,4-lactone. L-Galactose + NAD+ <=> L-Galactono-1,4-lactone + NADH + H+ (R07675, EC 1.1.1.122). Catalysed by D-threo-aldose 1-dehydrogenase: K6K41_19715, K6K41_20575.
D-Glucarate <=> 5-Dehydro-4-deoxy-D-glucarate. D-Glucarate <=> 5-Dehydro-4-deoxy-D-glucarate + H2O (R02752, EC 4.2.1.40). Catalysed by glucarate dehydratase: gudD (K6K41_09600).
D-Glucarate <=> 2-Dehydro-3-deoxy-D-glucarate. D-Glucarate <=> 2-Dehydro-3-deoxy-D-glucarate + H2O (R08056, EC 4.2.1.40). Catalysed by glucarate dehydratase: gudD.
D-Galactarate <=> 5-Dehydro-4-deoxy-D-glucarate. D-Galactarate <=> 5-Dehydro-4-deoxy-D-glucarate + H2O (R05608, EC 4.2.1.42). Catalysed by L-talarate/galactarate dehydratase: K6K41_09585.

This pathway is Ascorbate and aldarate metabolism - Chenggangzhangella methanolivorans.
KEGG pathway cmet00053
Class: Metabolism > Carbohydrate metabolism

## Modules complete in this genome
UDP-GlcA/GalA biosynthesis, UDP-Glc => UDP-GlcA => UDP-GalA (M00999)
